Organism: Gynuella sunshinyii YC6258. Proteins placed by automatic annotation (unreviewed entries).

Sub-pathway: FAD from FMN
Step 1 of 1: FAD synthase (EC 2.7.7.2); riboflavin kinase (EC 2.7.1.26). Genes: YC6258_05401 (A0A0C5VTB4)
  FMN + ATP + H(+) = FAD + diphosphate [RHEA:17237]
  riboflavin + ATP = FMN + ADP + H(+) [RHEA:14357]

Pathway: FAD biosynthesis (cofactor biosynthesis) in Gynuella sunshinyii YC6258.
